Target: Arhgef3
Organism: Mus musculus (translated from human by orthology)
Evidence: text mining, prediction, high-throughput screens or automatic expansion of pathway diagrams; not curated as such by hand
Identifier: Q91X46
Protein name: Rho guanine nucleotide exchange factor 3

Text-mined or predicted regulation:
- Ar (Androgen receptor) regulates transcription of Arhgef3 [HTRIdb, ReMap, DoRothEA confidence D; PMID 20610535]
- Transcription factors without a cited paper, each regulates transcription of Arhgef3: Arid3a, Arnt, Ascl1, Atf2, Atf3, Batf, Bcl11a, Bcl6, Bhlhe22, Cebpb, Creb1, Crem, Ebf1, Elf1, Eomes, Erg, Esrra, Etv4, Etv6, Fosl1, Fosl2, Foxa2, Foxm1, Foxp1, Gabpa, Gata1, Gata4, Gata6, Grhl2, Gtf2b, Hnf4g, Hoxb13, Hsf1, Irf4, Jun, Junb, Jund, Klf4, Klf9, Lhx2, Lyl1, Mafb, Meis1, Meis2, Mnt, Myb, Mybl2, Myod1, Nfic, Nfkb1, Nfkb2, Nfyb, Nr2f2, Nr2f6, Nr4a1, Otx2, Pax5, Pax6, Prdm1, Rela, Runx2, Runx3, Rxra, Six2, Sox10, Sox11, Sox13, Sp1, Spib, Stat5a, Stat5b, Tbx21, Tcf3, Tcf7, Tcf7l2, Tead4, Terf1, Terf2, Tfap4, Twist1, Usf1, Usf2, Yy1, Zc3h8, Zeb1, Zfp217, Zfp273, Zfp384, Zfp457, Zfp58, Zfp595, Zfp708, Zfp738, Zfp85, Znf728, Znf750, Zzz3 [ReMap, DoRothEA confidence D]; Bach2, Maf, Maff, Mafg, Rbpj, Snai2 [HOCOMOCO, ReMap, DoRothEA confidence C]; Bhlhe40, Fli1, Smad1, Tcf12 [ARACNe-GTEx, ReMap, DoRothEA confidence C]; Cebpa, Ctcf, Fos, Foxa1, Gata2, Gata3, Hnf4a, Mitf, Runx1, Spi1, Stat1, Tal1, Tfap2c, Tp53 [PAZAR, ReMap, DoRothEA confidence B]; E2f1, Egr1, Esr1 [PAZAR, DoRothEA confidence D]; Ets1 [ARACNe-GTEx, PAZAR, ReMap, DoRothEA confidence B]; Foxo1, Mafk, Max, Myc, Pdx1, Smad3 [JASPAR, ReMap, DoRothEA confidence C]; Mef2a, Mef2c, Mxi1, Mycn [HOCOMOCO, JASPAR, ReMap, DoRothEA confidence C]